L-isoleucine biosynthesis in Nonomuraea diastatica

Class: Amino-acid biosynthesis. Proteins placed by automatic annotation (unreviewed entries).

Sub-pathway: 2-oxobutanoate from pyruvate
Step 1 of 3: (R)-citramalate synthase (EC 2.3.3.21). Genes: E1294_00120 (A0A4R4X7J2)
  pyruvate + acetyl-CoA + H2O = (3R)-citramalate + CoA + H(+) [RHEA:19045]

Sub-pathway: L-isoleucine from 2-oxobutanoate
Step 1 of 4: acetolactate synthase (EC 2.2.1.6). Genes: E1294_39910 (A0A4R4W543), ilvN (E1294_39905, A0A4R4W554)
  2 pyruvate + H(+) = (2S)-2-acetolactate + CO2 [RHEA:25249]
Step 2 of 4: ketol-acid reductoisomerase (NADP(+)) (EC 1.1.1.86); ketol-acid reductoisomerase [NAD(P)(+)] (EC 1.1.1.383). Genes: ilvC (E1294_39900, A0A4R4WJC4)
  (2R)-2,3-dihydroxy-3-methylbutanoate + NADP(+) = (2S)-2-acetolactate + NADPH + H(+) [RHEA:22068]
  (2R,3R)-2,3-dihydroxy-3-methylpentanoate + NADP(+) = (S)-2-ethyl-2-hydroxy-3-oxobutanoate + NADPH + H(+) [RHEA:13493]
Step 3 of 4: dihydroxy-acid dehydratase (EC 4.2.1.9). Genes: ilvD (E1294_38050, A0A4R4W6P8), ilvD (E1294_06215, A0A4R4X289)
  (2R)-2,3-dihydroxy-3-methylbutanoate = 3-methyl-2-oxobutanoate + H2O [RHEA:24809]
  (2R,3R)-2,3-dihydroxy-3-methylpentanoate = (S)-3-methyl-2-oxopentanoate + H2O [RHEA:27694]
Step 4 of 4: branched-chain-amino-acid transaminase (EC 2.6.1.42). Genes: E1294_00100 (A0A4R4X7K2)
  L-leucine + 2-oxoglutarate = 4-methyl-2-oxopentanoate + L-glutamate [RHEA:18321]
  L-valine + 2-oxoglutarate = 3-methyl-2-oxobutanoate + L-glutamate [RHEA:24813]
  L-isoleucine + 2-oxoglutarate = (S)-3-methyl-2-oxopentanoate + L-glutamate [RHEA:24801]
Step 4 of 4: branched-chain-amino-acid transaminase (EC 2.6.1.42). Genes: ilvE (E1294_04585, A0A4R4X3C7)
  L-valine + 2-oxoglutarate = 3-methyl-2-oxobutanoate + L-glutamate [RHEA:24813]
  L-isoleucine + 2-oxoglutarate = (S)-3-methyl-2-oxopentanoate + L-glutamate [RHEA:24801]
  L-leucine + 2-oxoglutarate = 4-methyl-2-oxopentanoate + L-glutamate [RHEA:18321]
